Adenosylcobalamin biosynthesis in Hyphococcus luteus

Class: Cofactor biosynthesis. Proteins placed by automatic annotation (unreviewed entries).

Sub-pathway: adenosylcobalamin from cob(II)yrinate a,c-diamide
Step 2 of 7: corrinoid adenosyltransferase (EC 2.5.1.17). Genes: CW354_09960 (A0A2S7K7X2)
  2 cob(II)alamin + reduced [electron-transfer flavoprotein] + 2 ATP = 2 adenosylcob(III)alamin + 2 triphosphate + oxidized [electron-transfer flavoprotein] + 3 H(+) [RHEA:28671]
  2 cob(II)yrinate a,c diamide + reduced [electron-transfer flavoprotein] + 2 ATP = 2 adenosylcob(III)yrinate a,c-diamide + 2 triphosphate + oxidized [electron-transfer flavoprotein] + 3 H(+) [RHEA:11528]
